One subsystem of AGORA2 Anaerostipes hadrus ERR1022423, a genome-scale metabolic model of Anaerostipes hadrus ERR1022423, version 2.01: 23 reactions and 18 genes.

- (R)-2,3-Dihydroxy-3-methylpentanoate + Nicotinamide adenine dinucleotide phosphate <=> (R)-3-Hydroxy-3-methyl-2-oxopentanoate + proton + Nicotinamide adenine dinucleotide phosphate - reduced in the cytosol. (R)-2,3-Dihydroxy-3-methylpentanoate:NADP+ oxidoreductase (EC 1.1.1.86), encoded by ERR1022423.contigs.RAST.CDS.1879. MetaNetX MNXR83171.
- (S)-2-Aceto-2-hydroxybutanoate <=> (R)-3-Hydroxy-3-methyl-2-oxopentanoate in the cytosol. (S)-2-Aceto-2-hydroxybutanoate isomerase (EC 1.1.1.86, 5.4.99.3), encoded by ERR1022423.contigs.RAST.CDS.1879. MetaNetX MNXR76597.
- 2 isobutyryl-CoA(4-) + O2 => 2 2-Methylprop-2-enoyl-CoA + 2 Water in the cytosol. acyl-CoA dehydrogenase (Isobutiryl-CoA) (EC 1.3.8.1), encoded by ERR1022423.contigs.RAST.CDS.1457 or ERR1022423.contigs.RAST.CDS.2285. MetaNetX MNXR428.
- (R)-2,3-Dihydroxy-3-methylbutanoate => 3-methyl-2-oxobutanoate + Water in the cytosol. dihydroxy-acid dehydratase (2,3-dihydroxy-3-methylbutanoate) (EC 4.2.1.9), encoded by ERR1022423.contigs.RAST.CDS.1505. MetaNetX MNXR68691.
- 3-Carboxy-3-hydroxy-4-methylpentanoate + Coenzyme A + proton <=> 3-methyl-2-oxobutanoate + Acetyl-CoA + Water in the cytosol. 3-methyl-2-oxobutanoate synthase (EC 2.3.3.13, 4.1.3.12), encoded by ERR1022423.contigs.RAST.CDS.1218. MetaNetX MNXR3135.
- 2-Oxoglutarate + L-valine <=> 3-methyl-2-oxobutanoate + L-glutamate in the cytosol. Valine Transaminase (EC 2.6.1.42, 2.6.1.6), encoded by ERR1022423.contigs.RAST.CDS.2360. KEGG R01214; MetaNetX MNXR96230.
- 2-Oxoglutarate + L-isoleucine <=> 3-methyl-2-oxopentanoate + L-glutamate in the cytosol. Isoleucine Transaminase (EC 2.6.1.42), encoded by ERR1022423.contigs.RAST.CDS.2360. Rhea 24804; KEGG R02199; MetaNetX MNXR96228.
- 3-methyl-2-oxopentanoate + Coenzyme A + Nicotinamide adenine dinucleotide => 2-methylbutanoyl-CoA(4-) + Carbon dioxide + Nicotinamide adenine dinucleotide - reduced in the cytosol. 2-oxoisovalerate dehydrogenase (acylating; 3-methyl-2-oxopentanoate) (EC 1.2.1.25), no gene assigned. MetaNetX MNXR79602.
- 2 2-methylbutanoyl-CoA(4-) + O2 => 2 2-methylcrotonoyl-CoA(4-) + 2 Water in the cytosol. (S)-2-methylbutanoyl-CoA:oxygen 2,3-oxidoreductase (EC 1.3.8.1), encoded by ERR1022423.contigs.RAST.CDS.1457 or ERR1022423.contigs.RAST.CDS.2285. MetaNetX MNXR79601.
- 2-Oxoglutarate + L-leucine <=> 4-methyl-2-oxopentanoate + L-glutamate in the cytosol. Leucine Transaminase (EC 2.6.1.42, 2.6.1.6, 2.6.1.67), encoded by ERR1022423.contigs.RAST.CDS.2360. Rhea 18324; KEGG R01090; MetaNetX MNXR96229.
- 4-methyl-2-oxopentanoate + Coenzyme A + Nicotinamide adenine dinucleotide <=> Carbon dioxide + Isovaleryl-CoA + Nicotinamide adenine dinucleotide - reduced in the cytosol. 2-oxoisovalerate dehydrogenase (acylating; 4-methyl-2-oxopentaoate) (EC 1.2.1.25), no gene assigned. MetaNetX MNXR3955.
- (R)-2,3-Dihydroxy-3-methylpentanoate => 3-methyl-2-oxopentanoate + Water in the cytosol. Dihydroxy-acid dehydratase (2,3-dihydroxy-3-methylpentanoate) (EC 4.2.1.9), encoded by ERR1022423.contigs.RAST.CDS.1505. MetaNetX MNXR79704.
- 3-hydroxy-2-methylpropanoate + Nicotinamide adenine dinucleotide => 2-methyl-3-oxopropanoate + proton + Nicotinamide adenine dinucleotide - reduced in the cytosol. 3 hydroxyisobutyrate dehydrogenase (EC 1.1.1.31), encoded by ERR1022423.contigs.RAST.CDS.1456. MetaNetX MNXR2960.
- 3-Carboxy-2-hydroxy-4-methylpentanoate + Nicotinamide adenine dinucleotide <=> 3-Carboxy-4-methyl-2-oxopentanoate + proton + Nicotinamide adenine dinucleotide - reduced in the cytosol. 3-isopropylmalate dehydrogenase (EC 1.1.1.85), encoded by ERR1022423.contigs.RAST.CDS.155 or ERR1022423.contigs.RAST.CDS.1504. MetaNetX MNXR3132.
- 3-Carboxy-2-hydroxy-4-methylpentanoate <=> 2-Isopropylmaleate + Water in the cytosol. 3-isopropylmalate dehydratase (EC 4.2.1.33), encoded by (ERR1022423.contigs.RAST.CDS.2794 or ERR1022423.contigs.RAST.CDS.2796) or (ERR1022423.contigs.RAST.CDS.2795 or ERR1022423.contigs.RAST.CDS.2797) or ((ERR1022423.contigs.RAST.CDS.2794 or ERR1022423.contigs.RAST.CDS.2796) and (ERR1022423.contigs.RAST.CDS.2797 or ERR1022423.contigs.RAST.CDS.2795)). MetaNetX MNXR3134.
- 2-Isopropylmaleate + Water <=> 3-Carboxy-3-hydroxy-4-methylpentanoate in the cytosol. 2-isopropylmalate hydratase (EC 4.2.1.33), encoded by (ERR1022423.contigs.RAST.CDS.2794 or ERR1022423.contigs.RAST.CDS.2796) or (ERR1022423.contigs.RAST.CDS.2795 or ERR1022423.contigs.RAST.CDS.2797) or ((ERR1022423.contigs.RAST.CDS.2795 or ERR1022423.contigs.RAST.CDS.2797) and (ERR1022423.contigs.RAST.CDS.2796 or ERR1022423.contigs.RAST.CDS.2794)). MetaNetX MNXR3133.
- (R)-2,3-Dihydroxy-3-methylbutanoate + Nicotinamide adenine dinucleotide phosphate <=> (S)-2-Acetolactate + proton + Nicotinamide adenine dinucleotide phosphate - reduced in the cytosol. ketol-acid reductoisomerase (2,3-dihydroxy-3-methylbutanoate) (EC 1.1.1.86), encoded by ERR1022423.contigs.RAST.CDS.1879. MetaNetX MNXR69294.
- (S)-2-Acetolactate + Thiamine diphosphate <=> Hydroxy ethyl Thiamin diphosphate + Pyruvate in the cytosol. 2-Acetolactate pyruvate-lyase (carboxylating) (EC 2.2.1.6), encoded by (ERR1022423.contigs.RAST.CDS.1880 or ERR1022423.contigs.RAST.CDS.1453) and (ERR1022423.contigs.RAST.CDS.1452 or ERR1022423.contigs.RAST.CDS.1506). MetaNetX MNXR70454.
- 2-Oxobutanoate + Hydroxy ethyl Thiamin diphosphate <=> (S)-2-Aceto-2-hydroxybutanoate + Thiamine diphosphate in the cytosol. (S)-2-Aceto-2-hydroxybutanoate pyruvate-lyase (carboxylating) (EC 2.2.1.6), encoded by (ERR1022423.contigs.RAST.CDS.1452 or ERR1022423.contigs.RAST.CDS.1506) and (ERR1022423.contigs.RAST.CDS.1880 or ERR1022423.contigs.RAST.CDS.1453). MetaNetX MNXR79679.
- proton + Pyruvate + Thiamine diphosphate => Carbon dioxide + Hydroxy ethyl Thiamin diphosphate in the cytosol. pyruvatethiamin diphosphate acetaldehydetransferase (EC 2.2.1.6), encoded by (ERR1022423.contigs.RAST.CDS.1880 or ERR1022423.contigs.RAST.CDS.1453) and (ERR1022423.contigs.RAST.CDS.1506 or ERR1022423.contigs.RAST.CDS.1452). MetaNetX MNXR73600.
- (S)-2-Acetolactate <=> 2-Oxo-3-hydroxyisovalerate in the cytosol. (S)-2-Acetolactate isomerase (EC 5.4.99.3, 1.1.1.86), encoded by ERR1022423.contigs.RAST.CDS.1879. MetaNetX MNXR74397.
- (R)-2,3-Dihydroxy-3-methylbutanoate + Nicotinamide adenine dinucleotide phosphate <=> 2-Oxo-3-hydroxyisovalerate + proton + Nicotinamide adenine dinucleotide phosphate - reduced in the cytosol. ketol-acid reductoisomerase (2,3-dihydroxy-3-methylbutanoate) (EC 1.1.1.86), encoded by ERR1022423.contigs.RAST.CDS.1879. MetaNetX MNXR74267.
- 2-methylacetoacetyl-CoA(4-) + Coenzyme A => Acetyl-CoA + Propanoyl-CoA in the cytosol. 2-Methylacetyl-CoA thiolase (EC 2.3.1.16), encoded by ERR1022423.contigs.RAST.CDS.1454. MetaNetX MNXR342.

Genes: ERR1022423.contigs.RAST.CDS.1879, ERR1022423.contigs.RAST.CDS.1218, ERR1022423.contigs.RAST.CDS.1452, ERR1022423.contigs.RAST.CDS.1506, ERR1022423.contigs.RAST.CDS.1880, ERR1022423.contigs.RAST.CDS.1453, ERR1022423.contigs.RAST.CDS.1457, ERR1022423.contigs.RAST.CDS.2285, ERR1022423.contigs.RAST.CDS.1505, ERR1022423.contigs.RAST.CDS.1456, ERR1022423.contigs.RAST.CDS.2360, ERR1022423.contigs.RAST.CDS.155, ERR1022423.contigs.RAST.CDS.1504, ERR1022423.contigs.RAST.CDS.2794, ERR1022423.contigs.RAST.CDS.2796, ERR1022423.contigs.RAST.CDS.2795, ERR1022423.contigs.RAST.CDS.2797, ERR1022423.contigs.RAST.CDS.1454

Subsystem: Valine, leucine, and isoleucine metabolism